Organism: Actinidia chinensis
Source: MapMan bin assignment (PLAZA 5.0)

Porphobilinogen synthase (1):
Actinidia29473

Porphobilinogen deaminase (2):
Actinidia07354, Actinidia12791

Synthase (1):
Actinidia22609

MapMan bin: Coenzyme metabolism > tetrapyrrol biosynthesis > uroporphyrinogen III formation
Identifier: 7.12.2
Parent bin: Coenzyme metabolism > tetrapyrrol biosynthesis
Child terms with annotated genes: Coenzyme metabolism > tetrapyrrol biosynthesis > uroporphyrinogen III formation > porphobilinogen synthase (1); Coenzyme metabolism > tetrapyrrol biosynthesis > uroporphyrinogen III formation > porphobilinogen deaminase (2); Coenzyme metabolism > tetrapyrrol biosynthesis > uroporphyrinogen III formation > uroporphyrinogen III synthase (1)
